Organism: Nocardia aurantiaca. Proteins placed by automatic annotation (unreviewed entries).

Member: 3-hydroxyacyl-CoA dehydrogenase (EC 1.1.1.35). Genes: GLP40_05115 (A0A6I3KUQ0), GLP40_28655 (A0A6I3L146), GLP40_28665 (A0A6I3L8F2)
  a (3S)-3-hydroxyacyl-CoA + NAD(+) = a 3-oxoacyl-CoA + NADH + H(+) [RHEA:22432]
Other members. Genes: GLP40_05740 (A0A6I3KT83)

Pathway: fatty acid beta-oxidation (lipid metabolism) in Nocardia aurantiaca.
